MapMan bin: Lipid metabolism > lipid degradation > fatty acid degradation
Species: Marchantia polymorpha
Database: MapMan bin assignment (PLAZA 5.0)
Identifier: 5.7.3
Parent bin: Lipid metabolism > lipid degradation
Child terms with annotated genes: Lipid metabolism > lipid degradation > fatty acid degradation > peroxisomal long-chain acyl-CoA synthetase (LACS6/7) (1); Lipid metabolism > lipid degradation > fatty acid degradation > core beta-oxidation (6); Lipid metabolism > lipid degradation > fatty acid degradation > alternative beta-oxidation (2); Lipid metabolism > lipid degradation > fatty acid degradation > alpha-oxidation (2); Lipid metabolism > lipid degradation > fatty acid degradation > auxiliary degradation activities (5); Lipid metabolism > lipid degradation > fatty acid degradation > glyoxylate cycle (7)

Lipid metabolism > lipid degradation > fatty acid degradation > peroxisomal long-chain acyl-CoA synthetase (LACS6/7) (1):
Mapoly0154s0034

Lipid metabolism > lipid degradation > fatty acid degradation > core beta-oxidation (6):
Mapoly0007s0119, Mapoly0014s0189, Mapoly0027s0009, Mapoly0037s0018, Mapoly0055s0037, Mapoly0073s0018

Lipid metabolism > lipid degradation > fatty acid degradation > alternative beta-oxidation (2):
Mapoly0111s0015 Mapoly0135s0031

Lipid metabolism > lipid degradation > fatty acid degradation > alpha-oxidation (2):
- Mapoly0031s0055
- Mapoly0089s0042

Lipid metabolism > lipid degradation > fatty acid degradation > auxiliary degradation activities (5):
- Mapoly0048s0081
- Mapoly0056s0143
- Mapoly0057s0046
- Mapoly0065s0040
- Mapoly0104s0006

Lipid metabolism > lipid degradation > fatty acid degradation > glyoxylate cycle (7):
- Mapoly0015s0129
- Mapoly0091s0007
- Mapoly0111s0039
- Mapoly0154s0035
- Mapoly0115s0061
- Mapoly0013s0086
- Mapoly0023s0108
